# Ribosome - Rouxiella sp. WC2420
KEGG pathway rou03010
Organism: Rouxiella sp. WC2420 (Prokaryotes > Bacteria > Enterobacteria > Rouxiella)
Derived from the reference map by orthology, which does not show that the pathway is active here.
Only part of this genome's gene assignments is listed here.
Class: Genetic Information Processing > Translation

[Genes]
* AB3G37_20410: 16S ribosomal RNA [K01977]
* rplJ (AB3G37_22825): large subunit ribosomal protein L10 [K02864]
* rplK (AB3G37_22835): large subunit ribosomal protein L11 [K02867]
* rplN (AB3G37_01855): large subunit ribosomal protein L14 [K02874]
* rplO (AB3G37_01900): large subunit ribosomal protein L15 [K02876]
* rplP (AB3G37_01840): large subunit ribosomal protein L16 [K02878]
* rplR (AB3G37_01885): large subunit ribosomal protein L18 [K02881]
* rplT (AB3G37_16025): large subunit ribosomal protein L20 [K02887]
* rplU (AB3G37_02775): large subunit ribosomal protein L21 [K02888]
* rplW (AB3G37_01815): large subunit ribosomal protein L23 [K02892]
* rplX (AB3G37_01860): large subunit ribosomal protein L24 [K02895]
* rplY (AB3G37_07455): large subunit ribosomal protein L25 [K02897]
* rpmA (AB3G37_02780): large subunit ribosomal protein L27 [K02899]
* rpmB (AB3G37_23785): large subunit ribosomal protein L28 [K02902]
* rpmC (AB3G37_01845): large subunit ribosomal protein L29 [K02904]
* rplC (AB3G37_01805): large subunit ribosomal protein L3 [K02906]
* rpmD (AB3G37_01895): large subunit ribosomal protein L30 [K02907]
* rpmG (AB3G37_23780): large subunit ribosomal protein L33 [K02913]
* rpmH (AB3G37_24300): large subunit ribosomal protein L34 [K02914]
* rpmJ (AB3G37_01910): large subunit ribosomal protein L36 [K02919]
* ykgO (AB3G37_19440): large subunit ribosomal protein L36 [K02919]
* rplE (AB3G37_01865): large subunit ribosomal protein L5 [K02931]
* rplL (AB3G37_22820): large subunit ribosomal protein L7/L12 [K02935]
* rplI (AB3G37_02665): large subunit ribosomal protein L9 [K02939]
* rpsA (AB3G37_17490): small subunit ribosomal protein S1 [K02945]
* rpsL (AB3G37_01765): small subunit ribosomal protein S12 [K02950]
* rpsM (AB3G37_01915): small subunit ribosomal protein S13 [K02952]
* rpsN (AB3G37_01870): small subunit ribosomal protein S14 [K02954]
* rpsP (AB3G37_20475): small subunit ribosomal protein S16 [K02959]
* rpsQ (AB3G37_01850): small subunit ribosomal protein S17 [K02961]
* rpsR (AB3G37_02660): small subunit ribosomal protein S18 [K02963]
* rpsS (AB3G37_01825): small subunit ribosomal protein S19 [K02965]
* rpsB (AB3G37_04640): small subunit ribosomal protein S2 [K02967]
* rpsU (AB3G37_03170): small subunit ribosomal protein S21 [K02970]
* rpsC (AB3G37_01835): small subunit ribosomal protein S3 [K02982]
* rpsD (AB3G37_01925): small subunit ribosomal protein S4 [K02986]
* rpsE (AB3G37_01890): small subunit ribosomal protein S5 [K02988]
* rpsF (AB3G37_02650): small subunit ribosomal protein S6 [K02990]
* rpsG (AB3G37_01770): small subunit ribosomal protein S7 [K02992]
* rpsH (AB3G37_01875): small subunit ribosomal protein S8 [K02994]
* rpsI (AB3G37_21980): small subunit ribosomal protein S9 [K02996]
